7,8-dihydroneopterin triphosphate biosynthesis in Hanseniaspora guilliermondii

Class: Cofactor biosynthesis. Proteins placed by automatic annotation (unreviewed entries).

Sub-pathway: 7,8-dihydroneopterin triphosphate from GTP
Step 1 of 1: GTP cyclohydrolase I (EC 3.5.4.16). Genes: HGUI_02127 (A0A1L0CYE8)
  GTP + H2O = 7,8-dihydroneopterin 3'-triphosphate + formate + H(+) [RHEA:17473]
